Organism: Metarhizium hybridum. Proteins placed by automatic annotation (unreviewed entries).

Member: phosphatidylethanolamine N-methyltransferase (EC 2.1.1.17). Genes: MAN_00642 (A0A0B4FKU9)
  a 1,2-diacyl-sn-glycero-3-phosphoethanolamine + S-adenosyl-L-methionine = a 1,2-diacyl-sn-glycero-3-phospho-N-methylethanolamine + S-adenosyl-L-homocysteine + H(+) [RHEA:11164]
Other members. Genes: MAN_04357 (A0A0B4GH47)

Pathway: phosphatidylcholine biosynthesis (phospholipid metabolism) in Metarhizium hybridum.
